Molybdopterin biosynthesis in Micromonas pusilla CCMP1545

Class: Cofactor biosynthesis. Proteins placed by automatic annotation (unreviewed entries).

Member: molybdopterin molybdotransferase (EC 2.10.1.1); molybdopterin adenylyltransferase (EC 2.7.7.75). Genes: CNX1E (MICPUCDRAFT_44375, C1MTQ7)
  adenylyl-molybdopterin + molybdate = Mo-molybdopterin + AMP + H(+) [RHEA:35047]
  molybdopterin + ATP + H(+) = adenylyl-molybdopterin + diphosphate [RHEA:31331]
Member: GTP 3',8-cyclase (EC 4.1.99.22). Genes: CNX2 (MICPUCDRAFT_70905, C1MRJ7)
  GTP + AH2 + S-adenosyl-L-methionine = (8S)-3',8-cyclo-7,8-dihydroguanosine 5'-triphosphate + 5'-deoxyadenosine + L-methionine + A + H(+) [RHEA:49576]
Other members. Genes: CNX3 (MICPUCDRAFT_50687, C1MIT4), CNX7 (MICPUCDRAFT_52674, C1N4T5)
